# Pentose and glucuronate interconversions - Mycolicibacterium fortuitum
KEGG pathway mft00040
Organism: Mycolicibacterium fortuitum (Prokaryotes > Bacteria > Actinomycetota > Mycolicibacterium)
Projected from a reference pathway through KEGG orthologs, so not all of it need apply to this organism.
Class: Metabolism > Carbohydrate metabolism

Reactions
  UDP-glucose <=> UDP-glucuronate. UDP-glucose + H2O + 2 NAD+ <=> UDP-glucuronate + 2 NADH + 2 H+ (R00286, EC 1.1.1.22). Catalysed by UDPglucose 6-dehydrogenase: XA26_06240.
  Xylitol <=> D-Xylulose. Xylitol + NAD+ <=> D-Xylulose + NADH + H+ (R01896, EC 1.1.1.14). Catalysed by L-iditol 2-dehydrogenase: XA26_08040.
  D-Glucose 1-phosphate => UDP-glucose. UTP + D-Glucose 1-phosphate <=> Diphosphate + UDP-glucose (R00289, EC 2.7.7.9). Catalysed by UTP--glucose-1-phosphate uridylyltransferase: XA26_49030, XA26_56140.
  2,5-Dioxopentanoate => 2-Oxoglutarate. 2,5-Dioxopentanoate + NAD+ + H2O <=> 2-Oxoglutarate + NADH + H+ (R11768, EC 1.2.1.-). Catalysed by alpha-ketoglutaric semialdehyde dehydrogenase: XA26_15810.
  D-Ribulose 5-phosphate <=> D-Xylulose 5-phosphate (R01529, EC 5.1.3.1). Catalysed by ribulose-phosphate 3-epimerase: XA26_28910.
  D-Ribulose 1-phosphate <=> Glycerone phosphate + Glycolaldehyde (R12696, EC 4.1.2.17). Catalysed by L-fuculose-phosphate aldolase: XA26_19570.
